RNA polymerase in Sebaldella termitidis ATCC 33386

Genome GCF_000024405.1 (Fusobacteriota); 4 of 16 orthologous groups present.

- RpoA, DNA-directed RNA polymerase, alpha subunit/40 kD subunit (COG0202): STERM_RS19680 (WP_012863374.1, 321 aa)
- RpoB, DNA-directed RNA polymerase, beta subunit/140 kD subunit (COG0085): STERM_RS14490 (WP_012862374.1, 1148 aa)
- RpoC, DNA-directed RNA polymerase, beta' subunit/160 kD subunit (COG0086): STERM_RS14485 (WP_012862373.1, 1317 aa)
- RpoD, DNA-directed RNA polymerase, sigma subunit (sigma70/sigma32) (COG0568): STERM_RS09840 (WP_012861450.1, 270 aa), STERM_RS14455 (WP_012862367.1, 309 aa), STERM_RS14460 (WP_012862368.1, 387 aa)
Not found in this genome: RpoE (COG1595), RpoE (COG3343), RpoEps (COG5503), RpoF (COG1460), RpoN (COG1508), RpoZ (COG1758), FliA (COG1191), RPB5 (COG2012), RPB7 (COG1095), RPB9 (COG1594), RPB11 (COG1761), RPC10 (COG1996)
